RNA processing > pre-RNA splicing > U2-type-intron-specific major spliceosome > U6-associated LSm accessory ribonucleoprotein complex > component LSm2
Beta vulgaris subsp. vulgaris, MapMan bin assignment (MapMan store resource 534)

Identifier: 16.1.1.7.2
Parent bin: RNA processing > pre-RNA splicing > U2-type-intron-specific major spliceosome > U6-associated LSm accessory ribonucleoprotein complex

Genes assigned to this bin (1):
- bv2_025560_uzza
